Pathway: Pyruvate metabolism - Biomaibacter acetigenes
KEGG pathway bacg00620
Organism: Biomaibacter acetigenes (Prokaryotes > Bacteria > Clostridia > Biomaibacter)
The steps and any description are KEGG's general ones. This genome's genes are matched to them by orthology.
Class: Metabolism > Carbohydrate metabolism

Pyruvate oxidation, pyruvate => acetyl-CoA (module M00307, complete in this genome):
1) Pyruvate + Thiamin diphosphate => 2-(alpha-Hydroxyethyl)thiamine diphosphate. Reaction R00014. No gene is listed for this step.
2) 2-(alpha-Hydroxyethyl)thiamine diphosphate + Enzyme N6-(lipoyl)lysine => [Dihydrolipoyllysine-residue acetyltransferase] S-acetyldihydrolipoyllysine + Thiamin diphosphate. Reaction R03270. No gene is listed for this step.
3) [Dihydrolipoyllysine-residue acetyltransferase] S-acetyldihydrolipoyllysine <=> Acetyl-CoA + Enzyme N6-(dihydrolipoyl)lysine. Acetyl-CoA + Enzyme N6-(dihydrolipoyl)lysine <=> CoA + [Dihydrolipoyllysine-residue acetyltransferase] S-acetyldihydrolipoyllysine (R02569, EC 2.3.1.12). Catalysed by pyruvate dehydrogenase E2 component (dihydrolipoyllysine-residue acetyltransferase): D2962_09855.
Alternative to steps 1-3: Pyruvate => Acetyl-CoA. Pyruvate + CoA + NAD+ <=> Acetyl-CoA + CO2 + NADH + H+ (R00209, EC 1.2.1.104). Catalysed by dihydrolipoyl dehydrogenase: lpdA (D2962_10020), lpdA (D2962_11090), lpdA (D2962_11245), lpdA (D2962_12380); pyruvate dehydrogenase E2 component (dihydrolipoyllysine-residue acetyltransferase): D2962_09855. Alternatively: 2 Reduced ferredoxin + Acetyl-CoA + CO2 + 2 H+ <=> 2 Oxidized ferredoxin + Pyruvate + CoA (R01196, EC 1.2.7.1, 1.2.7.11). Catalysed by pyruvate ferredoxin oxidoreductase alpha subunit: porA (D2962_16265); pyruvate ferredoxin oxidoreductase beta subunit: D2962_16260; pyruvate ferredoxin oxidoreductase delta subunit: D2962_16270; pyruvate ferredoxin oxidoreductase gamma subunit: D2962_16275; 2-oxoglutarate/2-oxoacid ferredoxin oxidoreductase subunit alpha: vorB (D2962_05340), D2962_07820, D2962_08030; 2-oxoglutarate/2-oxoacid ferredoxin oxidoreductase subunit beta: D2962_05345, D2962_07825, D2962_08025; pyruvate-ferredoxin/flavodoxin oxidoreductase: nifJ (D2962_12855). Alternatively: Pyruvate + CoA + Oxidized flavodoxin <=> Acetyl-CoA + CO2 + Reduced flavodoxin (R10866, EC 1.2.8.1). Catalysed by pyruvate-ferredoxin/flavodoxin oxidoreductase: nifJ.
4) Enzyme N6-(dihydrolipoyl)lysine <=> Enzyme N6-(lipoyl)lysine. Enzyme N6-(dihydrolipoyl)lysine + NAD+ <=> Enzyme N6-(lipoyl)lysine + NADH + H+ (R07618, EC 1.8.1.4). Catalysed by dihydrolipoyl dehydrogenase: lpdA.

Phosphate acetyltransferase-acetate kinase pathway, acetyl-CoA => acetate (module M00579, complete in this genome):
1) Acetyl-CoA <=> Acetyl phosphate. Acetyl-CoA + Orthophosphate <=> CoA + Acetyl phosphate (R00230, EC 2.3.1.8). Catalysed by phosphate acetyltransferase: D2962_07100.
2) Acetyl phosphate <=> Acetate. ATP + Acetate <=> ADP + Acetyl phosphate (R00315, EC 2.7.2.1). Catalysed by acetate kinase: D2962_07105.

Further reactions:
Pyruvate <=> Phosphoenolpyruvate. ATP + Pyruvate + Orthophosphate <=> AMP + Phosphoenolpyruvate + Diphosphate (R00206, EC 2.7.9.1). Catalysed by pyruvate, orthophosphate dikinase: D2962_06405.
Acetyl phosphate => Acetate. Acetyl phosphate + H2O <=> Acetate + Orthophosphate (R00317, EC 3.6.1.7). Catalysed by acylphosphatase: D2962_04010.
Acetyl-CoA => Acetoacetyl-CoA. 2 Acetyl-CoA <=> CoA + Acetoacetyl-CoA (R00238, EC 2.3.1.9). Catalysed by acetyl-CoA C-acetyltransferase: D2962_01180, D2962_02270.
Acetyl-CoA => (R)-2-Hydroxybutane-1,2,4-tricarboxylate. Acetyl-CoA + H2O + 2-Oxoglutarate <=> (R)-2-Hydroxybutane-1,2,4-tricarboxylate + CoA (R00271, EC 2.3.3.14). Catalysed by homocitrate synthase NifV: nifV (D2962_04380).
(S)-Malate <=> Pyruvate. (S)-Malate + NAD+ <=> Pyruvate + CO2 + NADH + H+ (R00214, EC 1.1.1.38). Catalysed by malate dehydrogenase (oxaloacetate-decarboxylating): D2962_02810.
Acetyl-CoA => alpha-Isopropylmalate. alpha-Isopropylmalate + CoA <=> Acetyl-CoA + 3-Methyl-2-oxobutanoic acid + H2O (R01213, EC 2.3.3.13). Catalysed by 2-isopropylmalate synthase: D2962_05710.
Oxaloacetate <=> Phosphoenolpyruvate. ATP + Oxaloacetate <=> ADP + Phosphoenolpyruvate + CO2 (R00341, EC 4.1.1.49). Catalysed by phosphoenolpyruvate carboxykinase (ATP): pckA (D2962_00900).
Oxaloacetate => Pyruvate. Oxaloacetate + 2 Sodium cation <=> Pyruvate + CO2 + 2 Sodium cation (R12212, EC 7.2.4.2). Catalysed by oxaloacetate decarboxylase (Na+ extruding) subunit alpha: D2962_07880; carboxybiotin decarboxylase: D2962_04725, D2962_05820, D2962_13050.
(S)-Malate <=> Fumarate. (S)-Malate <=> Fumarate + H2O (R01082, EC 4.2.1.2). Catalysed by fumarate hydratase subunit alpha: D2962_13995.
(S)-Lactate <=> Pyruvate. (S)-Lactate + NAD+ <=> Pyruvate + NADH + H+ (R00703, EC 1.1.1.27). Catalysed by L-lactate dehydrogenase: D2962_05155.
(S)-Lactate <=> (R)-Lactate (R01450, EC 5.1.2.1). Catalysed by lactate racemase: larA (D2962_02795).
Ethanol <=> Acetaldehyde. Ethanol + NAD+ <=> Acetaldehyde + NADH + H+ (R00754, EC 1.1.1.1). Catalysed by alcohol dehydrogenase: D2962_17000.

Compounds on the reference map, across all species:
Pyruvate; Acetyl-CoA; Acetate; Oxaloacetate; Succinate; Formate; Thiamin diphosphate; Phosphoenolpyruvate; Malonyl-CoA; Acetaldehyde; Fumarate; (S)-Malate; (S)-Lactate; Acetyl phosphate; (R)-Lactate; Acetoacetyl-CoA; (S)-Lactaldehyde; Ethanol; Methylglyoxal; (R)-Lactaldehyde; (R)-2-Hydroxybutane-1,2,4-tricarboxylate; (R)-2-Ethylmalate; alpha-Isopropylmalate; Acetylenedicarboxylate; (R)-S-Lactoylglutathione; 2-Hydroxyethylenedicarboxylate; 2-(alpha-Hydroxyethyl)thiamine diphosphate; Acetyl adenylate; 2-Propylmalate; Enzyme N6-(lipoyl)lysine; Enzyme N6-(dihydrolipoyl)lysine; [Dihydrolipoyllysine-residue acetyltransferase] S-acetyldihydrolipoyllysine

Modules complete in this genome:
Phosphate acetyltransferase-acetate kinase pathway, acetyl-CoA => acetate (M00579)
Pyruvate oxidation, pyruvate => acetyl-CoA (M00307)

Related pathways:
Glycolysis / Gluconeogenesis; Citrate cycle (TCA cycle); Fatty acid biosynthesis; Alanine, aspartate and glutamate metabolism; Glycine, serine and threonine metabolism; Valine, leucine and isoleucine biosynthesis; Lysine biosynthesis; Glyoxylate and dicarboxylate metabolism; Propanoate metabolism; Butanoate metabolism; Nicotinate and nicotinamide metabolism
